Organism: Lactuca sativa
Source: MapMan bin assignment (PLAZA 5.0)

Genes assigned to this bin (2):
- Lsat_1_v5_gn_2_126780
- Lsat_1_v5_gn_1_115460

MapMan bin: Chromatin organisation > nucleosome remodeling > other chromatin remodeling activities > SSO1653-like group > chromatin remodeling factor (SHPRH)
Identifier: 12.4.8.2.1
Parent bin: Chromatin organisation > nucleosome remodeling > other chromatin remodeling activities > SSO1653-like group
